Erythritol degradation in Salipiger abyssi

Class: Carbohydrate metabolism. Proteins placed by automatic annotation (unreviewed entries).

Member: L-erythrulose-1-phosphate isomerase (EC 5.3.1.33). Genes: tpiA (Ga0080574_TMP3950, A0A1P8UY05)
  L-erythrulose 1-phosphate = D-erythrulose 4-phosphate [RHEA:49588]
